Butanoate metabolism in Cytobacillus dafuensis

Class: Lipid metabolism. Proteins placed by automatic annotation (unreviewed entries).

Other members. Genes: FSZ17_22145 (A0A5B8ZA72)
